Homologous recombination - Pseudogulbenkiania sp. NH8B
KEGG pathway pse03440
Organism: Pseudogulbenkiania sp. NH8B (Prokaryotes > Bacteria > Betaproteobacteria > Pseudogulbenkiania)
The steps and any description are KEGG's general ones. This genome's genes are matched to them by orthology.
Class: Genetic Information Processing > Replication and repair

Genes:
recJ (NH8B_2252): single-stranded-DNA-specific exonuclease RecJ [K07462; EC 3.1.-.-]
NH8B_1268: single-strand binding protein [K03111]
recO (NH8B_1583): DNA repair protein RecO [K03584]
recR (NH8B_2860): recombination protein RecR [K06187]
recA (NH8B_2865): RecA protein [K03553]
polA (NH8B_3742): DNA polymerase I [K02335; EC 2.7.7.7]
ruvA (NH8B_0319): holliday junction DNA helicase RuvA [K03550]
ruvB (NH8B_0323): holliday junction DNA helicase RuvB [K03551; EC 5.6.2.4]
ruvC (NH8B_0318): holliday junction resolvase RuvC [K01159; EC 3.1.21.10]
recG (NH8B_0606): ATP-dependent DNA helicase RecG [K03655; EC 5.6.2.4]
recB (NH8B_3603): exodeoxyribonuclease V, beta subunit [K03582; EC 3.1.11.5]
recC (NH8B_3604): exodeoxyribonuclease V, gamma subunit [K03583; EC 3.1.11.5]
recD (NH8B_3601): exodeoxyribonuclease V, alpha subunit [K03581; EC 3.1.11.5]
dnaE (NH8B_3051): DNA polymerase III, alpha subunit [K02337; EC 2.7.7.7]
dnaN (NH8B_0002): DNA polymerase III, beta subunit [K02338; EC 2.7.7.7]
dnaX (NH8B_2862): DNA polymerase III, subunits gamma and tau [K02343; EC 2.7.7.7]
pol_III (NH8B_3904): DNA polymerase III, delta subunit [K02340; EC 2.7.7.7]
holB (NH8B_0742): DNA polymerase III, delta prime subunit [K02341; EC 2.7.7.7]
dnaQ (NH8B_1563): DNA polymerase III, epsilon subunit [K02342; EC 2.7.7.7]
dnaQ (NH8B_3093): DNA polymerase III, epsilon subunit [K02342; EC 2.7.7.7]
dnaQ (NH8B_1080): DNA polymerase III, epsilon subunit [K02342; EC 2.7.7.7]
dnaQ (NH8B_3989): DNA polymerase III, epsilon subunit [K02342; EC 2.7.7.7]
dnaQ (NH8B_3278): DNA polymerase III, epsilon subunit [K02342; EC 2.7.7.7]
holC (NH8B_1726): DNA polymerase III, chi subunit HolC [K02339; EC 2.7.7.7]
NH8B_3400: primosomal protein N' [K04066; EC 5.6.2.4]
NH8B_0765: single-strand binding protein/primosomal replication protein N [K02686]
